MapMan bin: RNA processing > organelle machinery > plastidial mRNA stabilisation > ribonucleoprotein (CP31)
Species: Oryza sativa ssp. indica
Database: MapMan bin assignment (PLAZA 5.0)
Identifier: 16.11.2.2
Parent bin: RNA processing > organelle machinery > plastidial mRNA stabilisation

Genes assigned to this bin (1):
- OsR498G0816600000.01
